Teichoic acid biosynthesis - Acidothermus cellulolyticus
KEGG pathway ace00552
Organism: Acidothermus cellulolyticus (Prokaryotes > Bacteria > Actinomycetota > Acidothermus)
Projected from a reference pathway through KEGG orthologs, so not all of it need apply to this organism.
Class: Metabolism > Glycan biosynthesis and metabolism

[Reactions]
- di-trans,poly-cis-Undecaprenyl diphosphate => di-trans,poly-cis-Undecaprenyl phosphate. di-trans,poly-cis-Undecaprenyl diphosphate + H2O <=> di-trans,poly-cis-Undecaprenyl phosphate + Orthophosphate (R05627, EC 3.6.1.27). Catalysed by undecaprenyl-diphosphatase: Acel_0766.
- UDP-N-acetyl-D-glucosamine + di-trans,poly-cis-Undecaprenyl phosphate => N-Acetyl-alpha-D-glucosaminyl-diphospho-ditrans,octacis-undecaprenol. UDP-N-acetyl-D-glucosamine + di-trans,poly-cis-Undecaprenyl phosphate <=> N-Acetyl-alpha-D-glucosaminyl-diphospho-ditrans,octacis-undecaprenol + UMP (R12859, EC 2.7.8.33). Catalysed by UDP-GlcNAc:undecaprenyl-phosphate/decaprenyl-phosphate GlcNAc-1-phosphate transferase: Acel_0644.
